A KEGG organism pathway
Organism: Aureispira anguillae (Prokaryotes > Bacteria > Bacteroidota > Aureispira)
The steps and any description are KEGG's general ones. This genome's genes are matched to them by orthology.
Only part of this genome's gene assignments is listed here.

Reactions
- Selenate => Adenylyl selenate. ATP + Selenate <=> Diphosphate + Adenylyl selenate (R04929, EC 2.7.7.4). Catalysed by sulfate adenylyltransferase subunit 1: AsAng_0052340; sulfate adenylyltransferase subunit 2: AsAng_0052320.
- L-Selenocystathionine => Selenohomocysteine. L-Selenocystathionine + H2O <=> Selenohomocysteine + Ammonia + Pyruvate (R04941, EC 4.4.1.13). Catalysed by cysteine-S-conjugate beta-lyase: AsAng_0057190.
- Selenohomocysteine => L-Selenomethionine. Selenohomocysteine + 5-Methyltetrahydropteroyltri-L-glutamate <=> L-Selenomethionine + Tetrahydropteroyltri-L-glutamate (R09365, EC 2.1.1.13). Catalysed by 5-methyltetrahydrofolate--homocysteine methyltransferase: AsAng_0047240.
- L-Selenomethionine => Selenomethionyl-tRNA(Met). ATP + L-Selenomethionine + tRNA(Met) <=> AMP + Diphosphate + Selenomethionyl-tRNA(Met) (R04773, EC 6.1.1.10). Catalysed by methionyl-tRNA synthetase: AsAng_0024000.
- Selenite => Hydrogen selenide. Hydrogen selenide + 3 NADP+ + 3 H2O <=> Selenite + 3 NADPH + 5 H+ (R03596, EC 1.8.1.9). Catalysed by thioredoxin reductase (NADPH): AsAng_0038950, AsAng_0045420, AsAng_0045560.
- Methylselenic acid => Methaneselenol. 2 NADPH + 2 H+ + Methylselenic acid <=> 2 NADP+ + 2 H2O + Methaneselenol (R09372, EC 1.8.1.9). Catalysed by thioredoxin reductase (NADPH): AsAng_0038950, AsAng_0045420, AsAng_0045560.

This pathway is Selenocompound metabolism - Aureispira anguillae.
KEGG pathway aup00450
Class: Metabolism > Metabolism of other amino acids
